AGORA2 Fusobacterium nucleatum CTI 2: Aminosugar metabolism
Organism: Fusobacterium nucleatum CTI 2
11 reactions and 13 genes.

1. N-acetylgalactosamine-6-phosphate amidohydrolase, EC 3.5.1.25
   N-Acetyl-D-galactosamine 6-phosphate + H2O => Acetate + D-galactosamine-6-phosphate  (cytosol)
   Genes: HMPREF1539_RS03675

2. UDP-N-Acetylglucosamine Diphosphorylase, EC 2.7.7.23
   N-Acetyl-D-glucosamine 1-phosphate + H+ + UTP => Diphosphate + UDP-N-acetyl-alpha-D-glucosamine(2-)  (cytosol)
   Genes: HMPREF1539_RS09575 and HMPREF1539_RS09575
   MetaNetX MNXR105033

3. UDP-N-acetylglucosamine acyltransferase, EC 2.3.1.129
   (R)-3-Hydroxytetradecanoyl-[acyl-carrier protein] + UDP-N-acetyl-alpha-D-glucosamine(2-) <=> acyl carrier protein + UDP-3-O-(3-hydroxytetradecanoyl)-N-acetylglucosamine  (cytosol)
   Genes: HMPREF1539_RS06425 or (HMPREF1539_RS04995 or HMPREF1539_RS08485 or HMPREF1539_RS03730)
   MetaNetX MNXR38095

4. UDP-N-acetylglucosamine 1-carboxyvinyltransferase (EC 2.5.1.7)
   Phosphoenolpyruvate + UDP-N-acetyl-alpha-D-glucosamine(2-) <=> phosphate + UDP-N-acetyl-3-O-(1-carboxyvinyl)-D-glucosamine  (cytosol)
   Genes: HMPREF1539_RS01515
   MetaNetX MNXR55980

5. N-acetylneuraminate synthase, EC 2.5.1.56, 4.1.3.19
   N-acetyl-D-mannosamine + H2O + Phosphoenolpyruvate => N-acetylneuraminate + phosphate  (cytosol)
   Genes: HMPREF1539_RS00590
   MetaNetX MNXR26433

6. N-Acetylneuraminate lyase, EC 4.1.3.3
   N-acetylneuraminate => N-acetyl-D-mannosamine + Pyruvate  (cytosol)
   Genes: HMPREF1539_RS01915
   Rhea 23299; KEGG R01811; MetaNetX MNXR95296

7. N-Acetyl-D-Mannosamine Kinase, EC 2.7.1.60
   N-acetyl-D-mannosamine + ATP => N-acetyl-D-mannosamine 6-phosphate(2-) + ADP + H+  (cytosol)
   Genes: HMPREF1539_RS01920
   Rhea 25256; KEGG R02705; MetaNetX MNXR95805

8. N-acetylmannosamine 6-phosphate epimerase, EC 5.1.3.9
   N-acetyl-D-mannosamine 6-phosphate(2-) <=> N-acetyl-D-glucosamine 6-phosphate(2-)  (cytosol)
   Genes: HMPREF1539_RS01910
   MetaNetX MNXR81674

9. N-Acetylglucosamine-6-Phosphate Deacetylase, EC 3.5.1.25
   N-acetyl-D-glucosamine 6-phosphate(2-) + H2O => Acetate + D-Glucosamine 6-phosphate  (cytosol)
   Genes: HMPREF1539_RS03675
   Rhea 22939; KEGG R02059; MetaNetX MNXR95528

10. Glucosamine-6-Phosphate Deaminase, EC 3.5.99.6
   D-Glucosamine 6-phosphate + H2O => D-Fructose 6-phosphate + Ammonium  (cytosol)
   Genes: HMPREF1539_RS03625
   Rhea 12175; KEGG R00765; MetaNetX MNXR99905

11. Glutamine-Fructose-6-Phosphate Transaminase, EC 2.6.1.16
   D-Fructose 6-phosphate + L-glutamine => D-Glucosamine 6-phosphate + L-glutamate  (cytosol)
   Genes: HMPREF1539_RS07095
   MetaNetX MNXR100107

Genes: HMPREF1539_RS00590, HMPREF1539_RS01915, HMPREF1539_RS03675, HMPREF1539_RS01910, HMPREF1539_RS01920, HMPREF1539_RS03625, HMPREF1539_RS07095, HMPREF1539_RS06425, HMPREF1539_RS04995, HMPREF1539_RS08485, HMPREF1539_RS03730, HMPREF1539_RS01515, HMPREF1539_RS09575